beta-Lactam resistance - Aeromonas caviae
KEGG pathway acav01501
Organism: Aeromonas caviae (Prokaryotes > Bacteria > other Gammaproteobacteria > Aeromonas)
Projected from a reference pathway through KEGG orthologs, so not all of it need apply to this organism.
Only part of this genome's gene assignments is listed here.
Class: Human Diseases > Drug resistance: antimicrobial

Interactions and regulation (reference wiring, genes placed by orthology):
  Key: -> activation, -| inhibition, => induced expression, =| repressed expression, --- binding, -+- dissociation, ..> indirect effect, -/- lost interaction, ... state change.
  VI35_00115 [acrR] =| VI35_00110 [acrA] group (VI35_00110 [acrA], VI35_13925 [acrA], VI35_13970 [acrA], VI35_14260 [acrA], VI35_15015 [acrA]); VI35_13930 [acrB]/VI35_14255 [acrB]/VI35_15010 [acrB]; VI35_13960 [oprM]/VI35_14370 [oprM]
  VI35_05640 [blaCMY-1] -| beta-Lactam antibiotics
  beta-Lactam antibiotics -| VI35_05355 [mrcA]; mrdA; VI35_02220 [ftsI]; the complex of VI35_13930 [acrB]/VI35_14255 [acrB]/VI35_15010 [acrB] + VI35_00110 [acrA] group + VI35_03780 [tolC] group (VI35_03780 [tolC], VI35_18735 [tolC], VI35_13960 [oprM], VI35_14370 [oprM])
  beta-Lactam antibiotics -> VI35_15765 [ampG]; oppD group (oppD, VI35_07655 [oppA], VI35_09855 [oppA], VI35_13690 [oppA], VI35_17440 [oppA], VI35_07660 [oppB], VI35_07665 [oppC], VI35_07675 [oppF]) (indirect effect)
  VI35_21095 [blaOXA-12] -| beta-Lactam antibiotics

Genes:
  VI35_00110: MexH family multidrug efflux RND transporter periplasmic adaptor subunit [K03585]
  VI35_13925: efflux RND transporter periplasmic adaptor subunit [K03585]
  VI35_13970: efflux RND transporter periplasmic adaptor subunit [K03585]
  VI35_14260: efflux RND transporter periplasmic adaptor subunit [K03585]
  VI35_15015: efflux RND transporter periplasmic adaptor subunit [K03585]
  VI35_02220: cell division protein FtsI (penicillin-binding protein 3) [K03587; EC 3.4.16.4]
  VI35_05355: penicillin-binding protein 1A [K05366; EC 2.4.99.28, 3.4.16.4]
  mrdA (VI35_05060): penicillin-binding protein 2 [K05515; EC 3.4.16.4]
  VI35_15765: AmpG family muropeptide MFS transporter [K08218]
  VI35_07675: oligopeptide ABC transporter ATP-binding protein OppF [K10823]
  VI35_03780: TolC family protein [K12340]
  VI35_18735: outer membrane channel protein TolC [K12340]
  VI35_07655: oligopeptide ABC transporter substrate-binding protein OppA [K15580]
  VI35_09855: peptide ABC transporter substrate-binding protein [K15580]
  VI35_13690: peptide ABC transporter substrate-binding protein [K15580]
  VI35_17440: oligopeptide ABC transporter substrate-binding protein OppA [K15580]
  VI35_07660: oligopeptide ABC transporter permease OppB [K15581]
  VI35_07665: oligopeptide ABC transporter permease OppC [K15582]
  oppD (VI35_07670): oligopeptide ABC transporter ATP-binding protein OppD [K15583]
  VI35_00115: TetR/AcrR family transcriptional regulator, multidrug resistance operon repressor [K18136]
  VI35_13930: AcrB\/AcrD\/AcrF family protein [K18138]
  VI35_14255: AcrB\/AcrD\/AcrF family protein [K18138]
  VI35_15010: AcrB\/AcrD\/AcrF family protein [K18138]
  VI35_13960: multidrug transporter [K18139]
  VI35_14370: TolC family protein [K18139]
  VI35_05640: beta-lactamase class C CMY-1 [K19095; EC 3.5.2.6]
  VI35_21095: beta-lactamase class D OXA-12 [K19213; EC 3.5.2.6]
